Glutathione metabolism in Halioglobus maricola

Class: Sulfur metabolism. Proteins placed by automatic annotation (unreviewed entries).

Member: glutathione gamma-glutamate hydrolase (EC 3.4.19.13); gamma-glutamyltransferase (EC 2.3.2.2). Genes: ggt (EY643_17995, A0A5P9NPI7)
  glutathione + H2O = L-cysteinylglycine + L-glutamate [RHEA:28807]
  an N-terminal (5-L-glutamyl)-[peptide] + an alpha-amino acid = 5-L-glutamyl amino acid + an N-terminal L-alpha-aminoacyl-[peptide] [RHEA:23904]
  an S-substituted glutathione + H2O = an S-substituted L-cysteinylglycine + L-glutamate [RHEA:59468]
Member: glutathione gamma-glutamate hydrolase (EC 3.4.19.13); gamma-glutamyltransferase (EC 2.3.2.2). Genes: ggt (EY643_03450, A0A5P9NPM2)
  an S-substituted glutathione + H2O = an S-substituted L-cysteinylglycine + L-glutamate [RHEA:59468]
  glutathione + H2O = L-cysteinylglycine + L-glutamate [RHEA:28807]
  an N-terminal (5-L-glutamyl)-[peptide] + an alpha-amino acid = 5-L-glutamyl amino acid + an N-terminal L-alpha-aminoacyl-[peptide] [RHEA:23904]
